MapMan bin: Cell cycle organisation > DNA replication > preinitiation > MCM replicative DNA helicase complex > component MCM7
Species: Elaeis guineensis
Database: MapMan bin assignment (PLAZA 5.0)
Identifier: 13.2.1.2.6
Parent bin: Cell cycle organisation > DNA replication > preinitiation > MCM replicative DNA helicase complex

Genes assigned to this bin (2):
- p5.00_sc00009_p0105
- p5.00_sc00025_p0090
